A KEGG organism pathway
Organism: Pan paniscus (bonobo) (Eukaryotes > Animals > Mammals > Primates)
Projected from a reference pathway through KEGG orthologs, so not all of it need apply to this organism.

Interactions and regulation (reference wiring, genes placed by orthology):
Cortisol activates NR3C2.
NR3C2 induces expression of SCNN1A/SCNN1B/SCNN1G, SGK1, KRAS, FXYD4 and ATP1A2 group (ATP1A2, ATP1A4, ATP1A3, ATP1A1, ATP1B4, ATP1B2, ATP1B3, ATP1B1, FXYD2).
SGK1 activates KCNJ1.
SGK1 inhibits NEDD4L by phosphorylation.
NEDD4L ubiquitinates SCNN1A/SCNN1B/SCNN1G.
KRAS indirectly activates PIK3R2 group (PIK3R2, PIK3R3, PIK3R1, PIK3CD, PIK3CB, PIK3CA).
PIK3R2 group activates Phosphatidylinositol-3,4,5-trisphosphate.
Phosphatidylinositol-3,4,5-trisphosphate activates PDPK1/100971139 [PDPK1].
PDPK1/100971139 [PDPK1] activates SGK1 by phosphorylation.
Aldosterone activates NR3C2.
SFN binds NEDD4L.
INS activates INSR.
INSR activates IRS1.
IRS1 activates PIK3R2 group.
IGF1 activates INSR.

Genes:
SCNN1B (100967758): amiloride-sensitive sodium channel subunit beta isoform X1 [K04825]
PRKCA (100967981): protein kinase C alpha type [K02677; EC 2.7.11.13]
ATP1A2 (100968564): sodium/potassium-transporting ATPase subunit alpha-2 [K01539; EC 7.2.2.13]
SCNN1G (100968574): amiloride-sensitive sodium channel subunit gamma isoform X1 [K04827]
ATP1A4 (100968910): sodium/potassium-transporting ATPase subunit alpha-4 isoform X2 [K01539; EC 7.2.2.13]
FXYD4 (100969166): FXYD domain-containing ion transport regulator 4 [K13359]
SFN (100969234): 14-3-3 protein sigma [K06644]
INS (100969387): insulin [K04526]
PIK3R2 (100969981): phosphatidylinositol 3-kinase regulatory subunit beta [K02649]
NHERF2 (100970254): Na(+)/H(+) exchange regulatory cofactor NHE-RF2 isoform X2 [K13358]
PRKCB (100970296): protein kinase C beta type isoform X1 [K19662; EC 2.7.11.13]
NR3C2 (100970550): mineralocorticoid receptor isoform X2 [K08555]
KCNJ1 (100970686): ATP-sensitive inward rectifier potassium channel 1 isoform X2 [K04995]
100971139: LOW QUALITY PROTEIN: putative 3-phosphoinositide-dependent protein kinase 2 [K06276; EC 2.7.11.1]
IRS1 (100971596): insulin receptor substrate 1 [K16172]
ATP1B4 (100972401): protein ATP1B4 isoform X2 [K01540]
ATP1A3 (100973141): sodium/potassium-transporting ATPase subunit alpha-3 isoform X1 [K01539; EC 7.2.2.13]
NEDD4L (100974611): E3 ubiquitin-protein ligase NEDD4-like isoform X1 [K13305; EC 2.3.2.26]
ATP1B2 (100974727): sodium/potassium-transporting ATPase subunit beta-2 [K01540]
ATP1B3 (100977407): sodium/potassium-transporting ATPase subunit beta-3 isoform X1 [K01540]
MAPK3 (100979542): mitogen-activated protein kinase 3 isoform X1 [K04371; EC 2.7.11.24]
PDPK1 (100981220): 3-phosphoinositide-dependent protein kinase 1 isoform X1 [K06276; EC 2.7.11.1]
ATP1B1 (100981350): sodium/potassium-transporting ATPase subunit beta-1 isoform X1 [K01540]
SCNN1A (100981878): amiloride-sensitive sodium channel subunit alpha isoform X2 [K04824]
IGF1 (100982978): insulin-like growth factor I isoform X1 [K05459]
SGK1 (100984960): serine/threonine-protein kinase Sgk1 isoform X1 [K13302; EC 2.7.11.1]
PIK3R3 (100986080): phosphatidylinositol 3-kinase regulatory subunit gamma isoform X2 [K02649]
PIK3CD (100989732): phosphatidylinositol 4,5-bisphosphate 3-kinase catalytic subunit delta isoform isoform X1 [K00922; EC 2.7.1.153]
PIK3CB (100990108): phosphatidylinositol 4,5-bisphosphate 3-kinase catalytic subunit beta isoform isoform X1 [K00922; EC 2.7.1.153]
PRKCG (100990245): protein kinase C gamma type [K19663; EC 2.7.11.13]
KRAS (100990801): GTPase KRas isoform X1 [K07827]
PIK3CA (100990828): phosphatidylinositol 4,5-bisphosphate 3-kinase catalytic subunit alpha isoform [K00922; EC 2.7.1.153]
INSR (100991905): insulin receptor isoform X1 [K04527; EC 2.7.10.1]
ATP1A1 (100992562): sodium/potassium-transporting ATPase subunit alpha-1 [K01539; EC 7.2.2.13]
HSD11B2 (100993079): corticosteroid 11-beta-dehydrogenase isozyme 2 [K00071; EC 1.1.1.-]
PIK3R1 (100994315): phosphatidylinositol 3-kinase regulatory subunit alpha isoform X1 [K02649]
MAPK1 (100995567): mitogen-activated protein kinase 1 [K04371; EC 2.7.11.24]
FXYD2 (103786316): sodium\/potassium-transporting ATPase subunit gamma isoform X2 [K01538]

Compounds on the reference map, across all species:
Potassium cation; 3',5'-Cyclic AMP; Cl-; Cortisol; Cortisone; Sodium cation; Aldosterone; Phosphatidylinositol-3,4,5-trisphosphate

Name of this pathway: Aldosterone-regulated sodium reabsorption - Pan paniscus (bonobo)
KEGG pathway pps04960
Class: Organismal Systems > Excretory system

Sodium transport across the tight epithelia of Na+ reabsorbing tissues such as the distal part of the kidney nephron and colon is the major factor determining total-body Na+ levels, and thus, long-term blood pressure. Aldosterone plays a major role in sodium and potassium metabolism by binding to epithelial mineralocorticoid receptors (MR) in the renal collecting duct cells localized in the distal nephron, promoting sodium resorption and potassium excretion. Aldosterone enters a target cell and binds MR, which translocates into the nucleus and regulates gene transcription. Activation of MR leads to increased expression of Sgk-1, which phosphorylates Nedd4-2, an ubiquitin-ligase which targets ENAC to proteosomal degradation. Phosphorylated Nedd4-2 dissociates from ENAC, increasing its apical membrane abundance. Activation of MR also leads to increased expression of Na+/K+-ATPase, thus causing a net increase in sodium uptake from the renal filtrate. The specificity of MR for aldosterone is provided by 11beta-HSD2 by the rapid conversion of cortisol to cortisone in renal cortical collecting duct cells. Recently, besides genomic effects mediated by activated MR, rapid aldosterone actions that are independent of translation and transcription have been documented.

Related pathways:
Steroid hormone biosynthesis; Ubiquitin mediated proteolysis; Tight junction
